# Amino acid metabolism > biosynthesis > shikimate family > phenylalanine and tyrosine > chorismate mutase

Organism: Chlamydomonas reinhardtii
Source: MapMan bin assignment (PLAZA 5.0)

Genes assigned to this bin (1):
- CHLRE_03g155200v5 (uncharacterized protein)

Identifier: 4.1.5.2.1
Parent bin: Amino acid metabolism > biosynthesis > shikimate family > phenylalanine and tyrosine
